UDP-alpha-D-glucuronate biosynthesis in Jiangella mangrovi

Class: Nucleotide-sugar biosynthesis. Proteins placed by automatic annotation (unreviewed entries).

Sub-pathway: UDP-alpha-D-glucuronate from UDP-alpha-D-glucose
Step 1 of 1: UDP-glucose 6-dehydrogenase (EC 1.1.1.22). Genes: HD601_002965 (A0A7W9GQX1)
  UDP-alpha-D-glucose + 2 NAD(+) + H2O = UDP-alpha-D-glucuronate + 2 NADH + 3 H(+) [RHEA:23596]
